# Nicotinate and nicotinamide metabolism - Myotis davidii (David's myotis)
KEGG pathway myd00760
Organism: Myotis davidii (David's myotis) (Eukaryotes > Animals > Mammals > Chiroptera)
The steps and any description are KEGG's general ones. This genome's genes are matched to them by orthology.
Class: Metabolism > Metabolism of cofactors and vitamins

[NAD biosynthesis, aspartate => quinolinate => NAD (module M00115, partly present)]
1) L-Aspartate => Iminoaspartate. L-Aspartate + NAD+ <=> Iminoaspartate + NADH + H+ (R07410, EC 1.4.1.21). Catalysed by aspartate dehydrogenase: ASPDH (102767203). Alternatively: L-Aspartate + NADP+ <=> Iminoaspartate + NADPH + H+ (R07407, EC 1.4.1.21). Catalysed by aspartate dehydrogenase: ASPDH.
2) Iminoaspartate => Quinolinate. Reaction R04292. No gene is listed for this step.
3) Quinolinate => Nicotinate D-ribonucleotide. Reaction R03348. No gene is listed for this step.
4) Nicotinate D-ribonucleotide <=> Deamino-NAD+. ATP + Nicotinate D-ribonucleotide <=> Diphosphate + Deamino-NAD+ (R03005, EC 2.7.7.1, 2.7.7.18). Catalysed by nicotinamide mononucleotide adenylyltransferase: NMNAT3 (102759649), NMNAT2 (102764291), NMNAT1 (102771928).
5) Deamino-NAD+ => NAD+. ATP + Deamino-NAD+ + L-Glutamine + H2O <=> AMP + Diphosphate + NAD+ + L-Glutamate (R00257, EC 6.3.5.1). Catalysed by NAD+ synthase (glutamine-hydrolysing): NADSYN1 (102760235).

[Further reactions]
  Nicotinate D-ribonucleotide <=> Nicotinate. Nicotinate D-ribonucleotide + Diphosphate + ADP + Orthophosphate <=> Nicotinate + 5-Phospho-alpha-D-ribose 1-diphosphate + ATP + H2O + H+ (R01724, EC 6.3.4.21). Catalysed by nicotinate phosphoribosyltransferase: NAPRT (102775100).
  Nicotinate D-ribonucleotide => Nicotinate D-ribonucleoside. Nicotinate D-ribonucleotide + H2O <=> Nicotinate D-ribonucleoside + Orthophosphate (R03346, EC 3.1.3.5). Catalysed by 5'-nucleotidase: NT5C2 (102759913), NT5C1B (102761508), NT5C1A (102764462), NT5C (102767538); 5'-nucleotidase: NT5E (102753911).
  Nicotinate D-ribonucleoside <=> Nicotinate. Nicotinate D-ribonucleoside + Orthophosphate <=> Nicotinate + alpha-D-Ribose 1-phosphate + H+ (R02295, EC 2.4.2.1). Catalysed by purine-nucleoside phosphorylase: PNP (102772162).
  Nicotinate D-ribonucleoside => Nicotinate D-ribonucleotide. Nicotinate D-ribonucleotide + ADP <=> Nicotinate D-ribonucleoside + ATP (R03347, EC 2.7.1.173). Catalysed by nicotinamide/nicotinate riboside kinase: NMRK2 (102766290), NMRK1 (102768594).
  Deamino-NAD+ => Nicotinate D-ribonucleotide. Deamino-NAD+ + H2O <=> AMP + Nicotinate D-ribonucleotide (R03004, EC 3.6.1.22, 3.6.1.9). Catalysed by ectonucleotide pyrophosphatase/phosphodiesterase family member 1/3: ENPP1 (102758074), ENPP3 (102772082); NAD+ diphosphatase: NUDT13 (102751414), NUDT12 (102773588).
  NAD+ => Nicotinamide. NAD+ + H2O <=> Nicotinamide + ADP-ribose (R00102, EC 3.2.2.5, 3.2.2.6). Catalysed by ADP-ribosyl cyclase 1: CD38 (102759158); ADP-ribosyl cyclase 2: BST1 (102770056); ADP-ribosyltransferase 2 / NAD+ glycohydrolase: 102773420; NAD(+) hydrolase SARM1: SARM1 (102767511).
  Nicotinamide => 1-Methylnicotinamide. S-Adenosyl-L-methionine + Nicotinamide + H+ <=> S-Adenosyl-L-homocysteine + 1-Methylnicotinamide (R01269, EC 2.1.1.1). Catalysed by nicotinamide N-methyltransferase: NNMT (102769607).
  1-Methylnicotinamide => N1-Methyl-4-pyridone-5-carboxamide. 1-Methylnicotinamide + Oxygen + H2O <=> N1-Methyl-4-pyridone-5-carboxamide + Hydrogen peroxide + H+ (R04085, EC 1.2.3.1). Catalysed by aldehyde oxidase: AOX1 (102755298), 102771691.
  1-Methylnicotinamide => N1-Methyl-2-pyridone-5-carboxamide. 1-Methylnicotinamide + Oxygen + H2O <=> N1-Methyl-2-pyridone-5-carboxamide + Hydrogen peroxide + H+ (R08408, EC 1.2.3.1). Catalysed by aldehyde oxidase: AOX1, 102771691.
  NAD+ => Nicotinamide D-ribonucleotide. NAD+ + H2O <=> AMP + Nicotinamide D-ribonucleotide (R00103, EC 3.6.1.22, 3.6.1.9). Catalysed by ectonucleotide pyrophosphatase/phosphodiesterase family member 1/3: ENPP1, ENPP3; NAD+ diphosphatase: NUDT13, NUDT12.
  Nicotinamide D-ribonucleotide <=> NAD+. ATP + Nicotinamide D-ribonucleotide <=> Diphosphate + NAD+ (R00137, EC 2.7.7.1, 2.7.7.18). Catalysed by nicotinamide mononucleotide adenylyltransferase: NMNAT3, NMNAT2, NMNAT1.
  NAD+ => NADP+. ATP + NAD+ <=> ADP + NADP+ (R00104, EC 2.7.1.23). Catalysed by NAD+ kinase: NADK (102764286), NADK2 (102770858).
  NADP+ => Nicotinamide. NADP+ + Nicotinate <=> Nicotinamide + Nicotinic acid adenine dinucleotide phosphate (R00119, EC 2.4.99.20). Catalysed by ADP-ribosyl cyclase 1: CD38; ADP-ribosyl cyclase 2: BST1.
  NAD+ => Nicotinamide. NAD+ + Histone N6-acetyl-L-lysine + H2O <=> Nicotinamide + Histone-L-lysine + O-Acetyl-ADP-ribose + H+ (R10633, EC 2.3.1.286). Catalysed by NAD-dependent protein deacetylase sirtuin 1: SIRT1 (102756748); NAD-dependent protein deacetylase sirtuin 2: SIRT2 (102769161); NAD-dependent protein deacetylase/lipoamidase sirtuin 4: SIRT4 (102770304); NAD-dependent protein deacetylase sirtuin 5: SIRT5 (102753056); NAD-dependent protein deacetylase sirtuin 6: SIRT6 (102757008); NAD-dependent protein deacetylase sirtuin 7: SIRT7 (102759133).
  NAD+ => Nicotinamide. NAD+ + Protein N6-acetyl-L-lysine + H2O <=> Nicotinamide + Protein lysine + O-Acetyl-ADP-ribose + H+ (R10634, EC 2.3.1.286). Catalysed by NAD-dependent protein deacetylase sirtuin 1: SIRT1; NAD-dependent protein deacetylase sirtuin 2: SIRT2; NAD-dependent protein deacetylase/lipoamidase sirtuin 4: SIRT4; NAD-dependent protein deacetylase sirtuin 5: SIRT5; NAD-dependent protein deacetylase sirtuin 6: SIRT6; NAD-dependent protein deacetylase sirtuin 7: SIRT7.
  NAD+ <=> NADP+. NADPH + NAD+ + H+ <=> NADP+ + NADH + H+ (R13176, EC 7.1.1.1). Catalysed by proton-translocating NAD(P)+ transhydrogenase: NNT (102766451).
  Nicotinamide D-ribonucleotide <=> Nicotinamide. Nicotinamide D-ribonucleotide + Diphosphate <=> Nicotinamide + 5-Phospho-alpha-D-ribose 1-diphosphate (R01271, EC 2.4.2.12). Catalysed by nicotinamide phosphoribosyltransferase: NAMPT (102755142).
  Nicotinamide D-ribonucleotide => Nicotinamide-beta-riboside. Nicotinamide D-ribonucleotide + H2O <=> Nicotinamide-beta-riboside + Orthophosphate (R02323, EC 3.1.3.5). Catalysed by 5'-nucleotidase: NT5C2, NT5C1B, NT5C1A, NT5C; 5'-nucleotidase: NT5E.
  Nicotinamide-beta-riboside <=> Nicotinamide. Nicotinamide-beta-riboside + Orthophosphate <=> Nicotinamide + alpha-D-Ribose 1-phosphate (R02294, EC 2.4.2.1). Catalysed by purine-nucleoside phosphorylase: PNP.
  Nicotinamide-beta-riboside => Nicotinamide D-ribonucleotide. ATP + Nicotinamide-beta-riboside <=> ADP + Nicotinamide D-ribonucleotide (R02324, EC 2.7.1.22). Catalysed by nicotinamide/nicotinate riboside kinase: NMRK2, NMRK1.
